Gluconeogenesis in Natranaerovirga pectinivora

Class: Carbohydrate biosynthesis. Proteins placed by automatic annotation (unreviewed entries).

Member: glucose-6-phosphate isomerase (EC 5.3.1.9). Genes: pgi (EDC18_11114, A0A4R3MK90)
  alpha-D-glucose 6-phosphate = beta-D-fructose 6-phosphate [RHEA:11816]
Member: triose-phosphate isomerase (EC 5.3.1.1). Genes: tpiA (EDC18_102207, A0A4R3MPJ0)
  D-glyceraldehyde 3-phosphate = dihydroxyacetone phosphate [RHEA:18585]
Member: L-serine ammonia-lyase (EC 4.3.1.17). Genes: EDC18_11522 (A0A4R3MH34)
  L-serine = pyruvate + NH4(+) [RHEA:19169]
